Lipid metabolism > glycerolipid biosynthesis > phosphatidylethanolamine > CDP-ethanolamine pathway
Cucumis sativus L., MapMan bin assignment (PLAZA 5.0)

Identifier: 5.2.4.1
Parent bin: Lipid metabolism > glycerolipid biosynthesis > phosphatidylethanolamine
Child terms with annotated genes: Lipid metabolism > glycerolipid biosynthesis > phosphatidylethanolamine > CDP-ethanolamine pathway > serine decarboxylase (1); Lipid metabolism > glycerolipid biosynthesis > phosphatidylethanolamine > CDP-ethanolamine pathway > ethanolamine kinase (1); Lipid metabolism > glycerolipid biosynthesis > phosphatidylethanolamine > CDP-ethanolamine pathway > CTP:phosphorylethanolamine cytidylyltransferase (2); Lipid metabolism > glycerolipid biosynthesis > phosphatidylethanolamine > CDP-ethanolamine pathway > aminoalcohol phosphotransferase (3)

Lipid metabolism > glycerolipid biosynthesis > phosphatidylethanolamine > CDP-ethanolamine pathway > serine decarboxylase (1):
CsaV3_6G005330

Lipid metabolism > glycerolipid biosynthesis > phosphatidylethanolamine > CDP-ethanolamine pathway > ethanolamine kinase (1):
CsaV3_6G002870

Lipid metabolism > glycerolipid biosynthesis > phosphatidylethanolamine > CDP-ethanolamine pathway > CTP:phosphorylethanolamine cytidylyltransferase (2):
CsaV3_3G032910, CsaV3_1G032230

Lipid metabolism > glycerolipid biosynthesis > phosphatidylethanolamine > CDP-ethanolamine pathway > aminoalcohol phosphotransferase (3):
- CsaV3_5G033710
- CsaV3_1G013550
- CsaV3_5G024400
